One subsystem of EMBL GEMs Haloactinobacterium album DSM 21368, a genome-scale metabolic model of Haloactinobacterium album DSM 21368: 110 reactions and 107 genes.
The model file names no subsystems; reactions are grouped by the subsystem or pathway that their identifiers have in BiGG, VMH, KEGG or MetaCyc, so a group may be only a fragment of its pathway.

reaction | equation | compartment | EC | gene rule | PMID
2hh24dd hydratase | H2O + 2-Hydroxyhepta-2-4-dienedioate => 2,4-Dihydroxyhept-2-enedioate | cytosol | - | WP_089774160.1 | -
2,4-dihydroxyhept-2-ene-1,7-dioic acid aldolase | 2,4-Dihydroxyhept-2-enedioate => Pyruvate + Succinic semialdehyde | cytosol | 4.1.2.52 | - | -
2-dehydro-3-deoxy-6-phosphogalactonate aldolase | 2-Dehydro-3-deoxy-D-galactonate 6-phosphate <=> Glyceraldehyde 3-phosphate + Pyruvate | cytosol | 4.1.2.55 | WP_089773911.1 | -
Methylisocitrate lyase | Methylisocitrate <=> Pyruvate + Succinate | cytosol | 4.1.3.30 | WP_089774287.1 | -
Arbutin 6-phosphate glucohydrolase | Arbutin 6-phosphate + H2O => D-Glucose 6-phosphate + Hydroquinone | cytosol | 3.2.1.86 | WP_089771767.1 or WP_089772604.1 or WP_089775453.1 | -
Phosphoglucomutase | D-Glucose 1-phosphate <=> D-Glucose 6-phosphate | cytosol | 5.4.2.5 | WP_089772010.1 or WP_089774182.1 | -
Alpha,alpha-trehalose-phosphate synthase (UDP-forming) | D-Glucose 6-phosphate + UDPglucose => H+ + Alpha,alpha'-Trehalose 6-phosphate + UDP | cytosol | 2.4.1.15 | WP_089774401.1 | -
Trehalose-phosphatase | H2O + Alpha,alpha'-Trehalose 6-phosphate => Phosphate + Trehalose | cytosol | 3.1.3.12 | WP_089774399.1 | -
Maltose trehalose isomerase | Trehalose <=> Maltose | cytosol | 5.4.99.16 | WP_089775482.1 | -
Amylomaltase (maltotriose) | Maltose + Maltotriose => D-Glucose + Maltotetraose | cytosol | 2.4.1.25 | WP_089772950.1 | -
Xylose isomerase | D-Glucose <=> D-Fructose | cytosol | 5.3.1.5 | WP_089771253.1 | -
Hexokinase (D-fructose:ATP) | ATP + D-Fructose => ADP + D-Fructose 6-phosphate + H+ | cytosol | 2.7.1.4 | WP_089774909.1 or WP_089775778.1 | -
D-fructose 6-phosphate phosphatase | D-Fructose 6-phosphate + H2O => D-Fructose + Phosphate | cytosol | - | WP_089775840.1 | -
Mannose-6-phosphate isomerase | D-Mannose 6-phosphate <=> D-Fructose 6-phosphate | cytosol | 5.3.1.8 | WP_089771471.1 or WP_089772045.1 or WP_089775204.1 | -
Amylomaltase (maltotetraose) | Maltose + Maltotetraose => D-Glucose + Maltopentaose | cytosol | 2.4.1.25 | WP_089772950.1 | -
Amylomaltase (maltopentaose) | Maltose + Maltopentaose => D-Glucose + Maltohexaose | cytosol | 2.4.1.25 | WP_089772950.1 | -
Amylomaltase (maltohexaose) | Maltose + Maltohexaose => D-Glucose + Maltoheptaose | cytosol | 2.4.1.25 | WP_089772950.1 | -
Maltodextrin glucosidase (maltoheptaose) | H2O + Maltoheptaose => D-Glucose + Maltohexaose | cytosol | 3.2.1.20 | WP_089771591.1 or WP_089773293.1 | -
Maltodextrin glucosidase (maltohexaose) | H2O + Maltohexaose => D-Glucose + Maltopentaose | cytosol | 3.2.1.20 | WP_089771591.1 or WP_089773293.1 | -
Maltodextrin glucosidase (maltopentaose) | H2O + Maltopentaose => D-Glucose + Maltotetraose | cytosol | 3.2.1.74 | WP_089771591.1 or WP_089773293.1 | -
Maltodextrin glucosidase (maltotetraose) | H2O + Maltotetraose => D-Glucose + Maltotriose | cytosol | - | WP_089771591.1 or WP_089773293.1 | -
Maltodextrin glucosidase (maltotriose) | H2O + Maltotriose => D-Glucose + Maltose | cytosol | 3.2.1.20 | WP_089771591.1 or WP_089773293.1 | -
Alpha,alpha-trehalase | H2O + Trehalose => 2 D-Glucose | cytosol | 3.2.1.28 | WP_089772760.1 or WP_089773155.1 | -
N-acetylmuramate 6-phosphate hydrolase | N-acetylmuramate 6-phosphate + H2O => N-Acetyl-D-glucosamine 6-phosphate + D-Lactate | cytosol | 4.2.1.126 | WP_089773534.1 | -
N-acetylglucosamine-6-phosphate deacetylase | N-Acetyl-D-glucosamine 6-phosphate + H2O => Acetate + D-Glucosamine 6-phosphate | cytosol | 3.5.1.25 | WP_089774086.1 or WP_089775197.1 or WP_089775429.1 | -
Glucosamine-6-phosphate deaminase | D-Glucosamine 6-phosphate + H2O => D-Fructose 6-phosphate + Ammonium | cytosol | 3.5.99.6 | WP_089772998.1 or WP_089773168.1 or WP_089774087.1 | -
N-acetylmannosamine 6-phosphate epimerase | N-Acetyl-D-mannosamine 6-phosphate <=> N-Acetyl-D-glucosamine 6-phosphate | cytosol | 5.1.3.9 | WP_089775095.1 or WP_089775776.1 | -
Adenosine hydrolase | Adenosine + H2O => Adenine + D-Ribose | cytosol | 3.2.2.8 | WP_089772910.1 | -
Ribokinase | ATP + D-Ribose => ADP + H+ + Alpha-D-Ribose 5-phosphate | cytosol | 2.7.1.15 | WP_089771731.1 or WP_089772954.1 or WP_089775940.1 | -
Ribose 5-phosphate phosphatase | H2O + Alpha-D-Ribose 5-phosphate => Phosphate + D-Ribose | cytosol | - | WP_089775840.1 | -
Alcohol dehydrogenase (methanol) | Methanol + NAD+ <=> Formaldehyde + H+ + NADH | cytosol | 1.1.1.244 | WP_089771190.1 | -
Alcohol dehydrogenase (glycerol) | D-Glyceraldehyde + H+ + NADH <=> Glycerol + NAD+ | cytosol | 1.1.1.72 | WP_089771190.1 | -
Glycerol kinase | ATP + Glycerol => ADP + Glycerol 3-phosphate + H+ | cytosol | 2.7.1.30 | WP_089771257.1 or WP_089773368.1 | -
Glycerol-3-phosphate dehydrogenase (NADP) | Glycerol 3-phosphate + NADP+ <=> Dihydroxyacetone phosphate + H+ + NADPH | cytosol | 1.1.1.94 | WP_089773803.1 | -
L-fuculose 1-phosphate aldolase | L-Fuculose 1-phosphate <=> Dihydroxyacetone phosphate + L-Lactaldehyde | cytosol | 4.1.2.17 | WP_089773271.1 | -
Rhamnulose-1-phosphate aldolase | L-Rhamnulose 1-phosphate <=> Dihydroxyacetone phosphate + L-Lactaldehyde | cytosol | 4.1.2.19 | - | -
Lactaldehyde dehydrogenase | H2O + L-Lactaldehyde + NAD+ => 2 H+ + L-Lactate + NADH | cytosol | 1.2.1.22 | WP_089771487.1 | -
Glycerol-3-phosphatase | Glycerol 3-phosphate + H2O => Glycerol + Phosphate | cytosol | 3.1.3.21 | WP_089775840.1 | -
Alcohol dehydrogenase (butanol) | NAD+ + Butanol <=> Butanal + H+ + NADH | cytosol | 1.1.1, 1.1.1.- | WP_089771190.1 | -
Aldehyde dehydrogenase (butanal, NAD) | Butanal + H2O + NAD+ => Butyrate (n-C4:0) + 2 H+ + NADH | cytosol | - | WP_089771487.1 | -
Aldehyde dehydrogenase (phenylacetaldehyde, NAD) | H2O + NAD+ + Phenylacetaldehyde <=> 2 H+ + NADH + Phenylacetic acid | cytosol | 1.2.1.5 | WP_089772779.1 | -
Altronate hydrolase | D-Altronate => 2-Dehydro-3-deoxy-D-gluconate + H2O | cytosol | 4.2.1.7 | WP_089772715.1 | -
2-dehydro-3-deoxygluconokinase | 2-Dehydro-3-deoxy-D-gluconate + ATP => 2-Dehydro-3-deoxy-D-gluconate 6-phosphate + ADP + H+ | cytosol | 2.7.1.45 | WP_089772710.1 | -
N-acetyl-D-mannosamine kinase | N-Acetyl-D-mannosamine + ATP => N-Acetyl-D-mannosamine 6-phosphate + ADP + H+ | cytosol | 2.7.1.60 | WP_089771252.1 or WP_089776114.1 | -
L-fucose isomerase | D Arabinose <=> D-Ribulose | cytosol | 5.3.1.3 | - | -
L-arabinose isomerase | L-Arabinose <=> L-Ribulose | cytosol | 5.3.1.4 | WP_089771179.1 | -
L-ribulokinase (L-ribulose) | ATP + L-Ribulose => ADP + H+ + L-Ribulose 5-phosphate | cytosol | 2.7.1.16 | WP_089771177.1 or WP_089774108.1 | -
L-ribulose-phosphate 4-epimerase | L-Ribulose 5-phosphate <=> D-Xylulose 5-phosphate | cytosol | 5.1.3.4 | WP_089771178.1 | -
Arginine deiminase | L-Arginine + H2O => L-Citrulline + Ammonium | cytosol | 3.5.3.6 | WP_089772491.1 | -
6-phospho-beta-glucosidase | H2O + 6pgg c => D-Glucose 6-phosphate + D-Glucose | cytosol | - | WP_089771767.1 | -
3,5-cyclic-nucleotide phosphodiesterase | H2O + Cyclic diguanosine monophosphate => H+ + 5-Phosphoguanylyl(3->5)guanosine | cytosol | - | WP_089773677.1 or WP_089773682.1 | -
Cytidine hydrolase | Cytidine + H2O => Cytosine + D-Ribose | cytosol | 3.2.2.8 | WP_089772910.1 | -
Diacetylchitobiose-6-phosphate hydrolase | Diacetylchitobiose-6-phosphate + H2O => N-Acetyl-D-glucosamine + N-Acetyl-D-glucosamine 6-phosphate | cytosol | - | WP_089771767.1 | -
Dihydroxyacetone phosphotransferase | Dihydroxyacetone + Phosphoenolpyruvate => Dihydroxyacetone phosphate + Pyruvate | cytosol | 2.7.1.121 | WP_089771719.1 and WP_089771797.1 and WP_089771798.1 and WP_089772960.1 and WP_089773858.1 | -
Deoxyribokinase | ATP + Deoxyribose => 2-Deoxy-D-ribose 5-phosphate + ADP + H+ | cytosol | 2.7.1.15 | WP_089775940.1 | -
Deoxyribose-phosphate aldolase | 2-Deoxy-D-ribose 5-phosphate => Acetaldehyde + Glyceraldehyde 3-phosphate | cytosol | 4.1.2.4 | WP_089771488.1 | -
Aldehyde dehydrogenase (acetaldehyde, NAD) | Acetaldehyde + H2O + NAD+ => Acetate + 2 H+ + NADH | cytosol | 1.2.1.5 | WP_089771444.1 or WP_089771487.1 or WP_089772779.1 | -
L-fucose isomerase | L-Fucose <=> L-fuculose | cytosol | 5.3.1.3 | WP_089771204.1 | -
L-fuculokinase | ATP + L-fuculose => ADP + L-Fuculose 1-phosphate + H+ | cytosol | 2.7.1.51 | - | -
Beta-fructofuranosidase | H2O + Sucrose 6-phosphate => D-Fructose + D-Glucose 6-phosphate | cytosol | 3.2.1.26 | WP_089772015.1 | -
Formyl-CoA Transferase | Formyl-CoA + Oxalate <=> Formate + Oxalyl-CoA | cytosol | 2.8.3.16 | WP_089772620.1 | -
Fructose-1-phosphate kinase | ATP + D-Fructose 1-phosphate => ADP + D-Fructose 1,6-bisphosphate + H+ | cytosol | 2.7.1.56 | WP_089772024.1 | -
Galactarate dehydratase | D-Galactarate => 5-Dehydro-4-deoxy-D-glucarate + H2O | cytosol | 4.2.1.42 | WP_089772715.1 | -
5-dehydro-4-deoxyglucarate aldolase | 5-Dehydro-4-deoxy-D-glucarate => 2-Hydroxy-3-oxopropanoate + Pyruvate | cytosol | 4.1.2.20 | - | -
Hydroxypyruvate isomerase | Hydroxypyruvate <=> 2-Hydroxy-3-oxopropanoate | cytosol | 5.3.1.22 | WP_089772858.1 or WP_089773105.1 | -
Tartronate semialdehyde reductase | 2-Hydroxy-3-oxopropanoate + H+ + NADH <=> (R)-Glycerate + NAD+ | cytosol | 1.1.1.60 | WP_089772664.1 or WP_089774140.1 | -
Galactonate dehydratase | D-Galactonate => 2-Dehydro-3-deoxy-D-galactonate + H2O | cytosol | 4.2.1.6 | WP_089773911.1 or WP_089775770.1 | -
2-dehydro-3-deoxygalactonokinase | 2-Dehydro-3-deoxy-D-galactonate + ATP => 2-Dehydro-3-deoxy-D-galactonate 6-phosphate + ADP + H+ | cytosol | 2.7.1.58 | WP_089773912.1 | -
A-galactosidase (melibiose) | H2O + Melibiose => D-Galactose + D-Glucose | cytosol | 3.2.1.22 | WP_089771591.1 or WP_089775897.1 | -
Galactokinase | ATP + D-Galactose <=> ADP + Alpha-D-Galactose 1-phosphate + H+ | cytosol | 2.7.1.6 | WP_089771468.1 | -
UDPglucose--hexose-1-phosphate uridylyltransferase | Alpha-D-Galactose 1-phosphate + UDPglucose <=> D-Glucose 1-phosphate + UDPgalactose | cytosol | 2.7.7.12 | WP_089771469.1 | -
UDPglucose 4-epimerase | UDPglucose <=> UDPgalactose | cytosol | 5.1.3.2 | WP_089771790.1 or WP_089773175.1 or WP_089773599.1 or WP_089776015.1 | -
Glucarate dehydratase | D-Glucarate => 5-Dehydro-4-deoxy-D-glucarate + H2O | cytosol | 4.2.1.40 | WP_089776082.1 | -
Gluconokinase | ATP + D-Gluconate => 6-Phospho-D-gluconate + ADP + H+ | cytosol | 2.7.1.12 | WP_089773801.1 or WP_089775870.1 | -
Glucuronate isomerase (D-glucuronate) | D-Glucuronate <=> D-Fructuronate | cytosol | 5.3.1.12 | WP_089773012.1 | -
Mannonate oxidoreductase | D-Mannonate + NAD+ <=> D-Fructuronate + H+ + NADH | cytosol | 1.1.1.57 | WP_089771638.1 | -
Glucuronate isomerase (D-galacturonate) | D-Galacturonate <=> D-Tagaturonate | cytosol | 5.3.1.12 | WP_089773012.1 | -
Tagaturonate reductase | D-Altronate + NAD+ <=> H+ + NADH + D-Tagaturonate | cytosol | 1.1.1.58 | - | -
3-hydroxyadipyl-CoA dehydrogenase (NAD+) | (3S)-3-Hydroxyadipyl-CoA + NAD+ <=> H+ + NADH + 3-Oxoadipyl-CoA | cytosol | 1.1.1.35 | WP_089773786.1 | -
Hydroxypyruvate reductase (NADH) | H+ + Hydroxypyruvate + NADH => (R)-Glycerate + NAD+ | cytosol | 1.1.1.81 | WP_089772789.1 or WP_089773388.1 | -
Hydroxypyruvate reductase (NADPH) | H+ + Hydroxypyruvate + NADPH => (R)-Glycerate + NADP+ | cytosol | 1.1.1.81 | WP_089772789.1 | -
Acetyl-CoA:hexanoate-CoA transferase | Acetyl-CoA + Hexanoate (n-C6:0) => Acetate + Hexanoyl-CoA (n-C6:0CoA) | cytosol | 2.8.3.8 | - | -
Ketoinositol reductase | Myo-Inositol + NADP+ <=> H+ + NADPH + 2-Inosose | cytosol | - | WP_089772609.1 or WP_089773623.1 | -
B-galactosidase | H2O + Lactose => D-Galactose + D-Glucose | cytosol | 3.2.1.23 | WP_089771400.1 or WP_089772698.1 or WP_089772764.1 or WP_089773459.1 | -
B-galactosidase | H2O + Lactose => D-Galactose + D-Glucose | periplasm | 3.2.1.23 | WP_089773028.1 | -
Malate decarboxylating oxidoreductase (decarboxylating) | D-Malate + NAD+ => CO2 + NADH + Pyruvate | cytosol | 1.1.1.83 | WP_089772791.1 | -
Methylmalonyl-CoA mutase | Succinyl-CoA => (S)-Methylmalonyl-CoA | cytosol | - | WP_089773025.1 | -
Methylmalonyl-CoA decarboxylase | H+ + (S)-Methylmalonyl-CoA => CO2 + Propanoyl-CoA | cytosol | 4.1.1.9 | - | -
2-methylcitrate synthase | H2O + Oxaloacetate + Propanoyl-CoA => 2-Methylcitrate + CoA + H+ | cytosol | 2.3.3.5 | - | -
2-methylcitrate dehydratase | 2-Methylcitrate => Cis-2-Methylaconitate + H2O | cytosol | 4.2.1.79 | WP_089774286.1 | -
2-methylisocitrate dehydratase | Cis-2-Methylaconitate + H2O <=> Methylisocitrate | cytosol | 4.2.1.99 | - | -
Pyruvate synthase | 2-Oxobutanoate + CoA + Ferredoxin (oxidized form 4:2) <=> CO2 + H+ + Propanoyl-CoA + Ferredoxin (reduced form 4:2) | cytosol | - | - | -
Phosphate acetyltransferase | Phosphate + Propanoyl-CoA => CoA + Propanoyl phosphate | cytosol | 2.3.1.8 | - | -
Propionate kinase | ADP + Propanoyl phosphate <=> ATP + Propionate (n-C3:0) | cytosol | 2.7.2.15 | WP_089771418.1 or WP_089774399.1 | -
Methylmalonyl-CoA epimerase | (R)-Methylmalonyl-CoA <=> (S)-Methylmalonyl-CoA | cytosol | 5.1.99.1 | - | -
Methylmalonyl-CoA mutase | Succinyl-CoA => (R)-Methylmalonyl-CoA | cytosol | 5.4.99.2 | WP_089773025.1 | -
D-mannonate hydrolyase | D-Mannonate => 2-Dehydro-3-deoxy-D-gluconate + H2O | cytosol | 4.2.1.8 | - | -
Phosphoglycolate phosphatase | 2-Phosphoglycolate + H2O => Glycolate + Phosphate | cytosol | 3.1.3.18 | WP_089773080.1 | -
Glycolate oxidase | Glycolate + Ubiquinone-8 => Glyoxylate + Ubiquinol-8 | cytosol | - | WP_089771200.1 | -
Glycolate oxidase | Glycolate + Menaquinone 8 => Glyoxylate + Menaquinol 8 | cytosol | - | WP_089771200.1 | -
Glycolate oxidase | 2-Demethylmenaquinone 8 + Glycolate => 2-Demethylmenaquinol 8 + Glyoxylate | cytosol | - | WP_089771200.1 | -
Phosphomannomutase | D-Mannose 1-phosphate <=> D-Mannose 6-phosphate | cytosol | 5.4.2.8 | WP_089771378.1 or WP_089771503.1 or WP_089775217.1 | -
Mannose 6-phosphate phosphatase | H2O + D-Mannose 6-phosphate => D-Mannose + Phosphate | cytosol | - | WP_089771967.1 or WP_089775840.1 | -
Hexokinase (D-mannose:ATP) | ATP + D-Mannose => ADP + H+ + D-Mannose 6-phosphate | cytosol | 2.7.1.7 | WP_089775778.1 | -
L-rhamnose isomerase | L-Rhamnose <=> L-Rhamnulose | cytosol | 5.3.1.14 | WP_089771211.1 | -
Rhamnulokinase | ATP + L-Rhamnulose => ADP + H+ + L-Rhamnulose 1-phosphate | cytosol | 2.7.1.5 | WP_089771213.1 | -
Sucrose hydrolyzing enzyme | H2O + Sucrose => D-Fructose + D-Glucose | cytosol | 3.2.1.48 | WP_089772015.1 | -
Uridine hydrolase | H2O + Uridine => D-Ribose + Uracil | cytosol | 3.2.2.3 | WP_089772910.1 | -
Xylose isomerase | D-Xylose <=> D-Xylulose | cytosol | 5.3.1.5 | WP_089771253.1 | -
Xylulokinase | ATP + D-Xylulose => ADP + H+ + D-Xylulose 5-phosphate | cytosol | 2.7.1.17 | WP_089771254.1 or WP_089771728.1 or WP_089773801.1 | -

Subsystem: Alternate Carbon Metabolism